Organism: Solanum lycopersicum
Source: MapMan bin assignment (MapMan store resource 539)

Genes assigned to this bin (1):
- LOC101257241 (protein BUNDLE SHEATH DEFECTIVE 2, chloroplastic)

MapMan bin: Photosynthesis > calvin cycle > ribulose-1,5-bisphosphat carboxylase/oxygenase (RuBisCo) activity > RuBisCo assembly > assembly factor (BSD2)
Identifier: 1.2.1.2.7
Parent bin: Photosynthesis > calvin cycle > ribulose-1,5-bisphosphat carboxylase/oxygenase (RuBisCo) activity > RuBisCo assembly
